A KEGG organism pathway
Organism: Moraxella catarrhalis 25239 (Prokaryotes > Bacteria > other Gammaproteobacteria > Moraxella)
Projected from a reference pathway through KEGG orthologs, so not all of it need apply to this organism.

Reaction sequence 1
(1) L-Aspartate => Iminoaspartate. L-Aspartate + Oxygen <=> Iminoaspartate + Hydrogen peroxide (R00481, EC 1.4.3.16). Catalysed by L-aspartate oxidase: nadB (MC25239_00807).
(2) Iminoaspartate => Quinolinate. Quinolinate + 2 H2O + Orthophosphate <=> Iminoaspartate + Glycerone phosphate (R04292, EC 2.5.1.72). Catalysed by quinolinate synthase: nadA (MC25239_00806).
(3) Quinolinate => Nicotinate D-ribonucleotide. Nicotinate D-ribonucleotide + Diphosphate + CO2 <=> Quinolinate + 5-Phospho-alpha-D-ribose 1-diphosphate (R03348, EC 2.4.2.19). Catalysed by nicotinate-nucleotide pyrophosphorylase (carboxylating): nadC (MC25239_00804).
(4) Nicotinate D-ribonucleotide <=> Deamino-NAD+. ATP + Nicotinate D-ribonucleotide <=> Diphosphate + Deamino-NAD+ (R03005, EC 2.7.7.1, 2.7.7.18). Catalysed by nicotinate-nucleotide adenylyltransferase: nadD (MC25239_00197); HTH-type transcriptional regulator, transcriptional repressor of NAD biosynthesis genes: nadR (MC25239_01567); bifunctional NMN adenylyltransferase/nudix hydrolase: MC25239_01575.
(5) Deamino-NAD+ => NAD+. ATP + Deamino-NAD+ + L-Glutamine + H2O <=> AMP + Diphosphate + NAD+ + L-Glutamate (R00257, EC 6.3.5.1). Catalysed by NAD+ synthase (glutamine-hydrolysing): nadE (MC25239_00359).

Further reactions
Succinate semialdehyde => Succinate. Succinate semialdehyde + NAD+ + H2O <=> Succinate + NADH + H+ (R00713, EC 1.2.1.16). Catalysed by succinate-semialdehyde dehydrogenase / glutarate-semialdehyde dehydrogenase: gabD (MC25239_00801).
Succinate semialdehyde => Succinate. Succinate semialdehyde + NADP+ + H2O <=> Succinate + NADPH + H+ (R00714, EC 1.2.1.16, 1.2.1.79). Catalysed by succinate-semialdehyde dehydrogenase / glutarate-semialdehyde dehydrogenase: gabD.
Nicotinate D-ribonucleotide <=> Nicotinate. Nicotinate D-ribonucleotide + Diphosphate + ADP + Orthophosphate <=> Nicotinate + 5-Phospho-alpha-D-ribose 1-diphosphate + ATP + H2O + H+ (R01724, EC 6.3.4.21). Catalysed by nicotinate phosphoribosyltransferase: pncB2 (MC25239_01126).
Nicotinate D-ribonucleotide => Nicotinate D-ribonucleoside. Nicotinate D-ribonucleotide + H2O <=> Nicotinate D-ribonucleoside + Orthophosphate (R03346, EC 3.1.3.5). Catalysed by 5'-nucleotidase: MC25239_00339.
Deamino-NAD+ => Nicotinate D-ribonucleotide. Deamino-NAD+ + H2O <=> AMP + Nicotinate D-ribonucleotide (R03004, EC 3.6.1.22, 3.6.1.9). Catalysed by NAD+ diphosphatase: nudC (MC25239_00882); nucleoside triphosphate diphosphatase: mazG (MC25239_01746).
NAD+ => Nicotinamide D-ribonucleotide. NAD+ + H2O <=> AMP + Nicotinamide D-ribonucleotide (R00103, EC 3.6.1.22, 3.6.1.9). Catalysed by NAD+ diphosphatase: nudC; nucleoside triphosphate diphosphatase: mazG.
Nicotinamide D-ribonucleotide <=> NAD+. ATP + Nicotinamide D-ribonucleotide <=> Diphosphate + NAD+ (R00137, EC 2.7.7.1, 2.7.7.18). Catalysed by nicotinate-nucleotide adenylyltransferase: nadD; HTH-type transcriptional regulator, transcriptional repressor of NAD biosynthesis genes: nadR; bifunctional NMN adenylyltransferase/nudix hydrolase: MC25239_01575.
NAD+ => NADP+. ATP + NAD+ <=> ADP + NADP+ (R00104, EC 2.7.1.23). Catalysed by NAD+ kinase: ppnK (MC25239_00619).
NAD+ <=> NADP+. NADPH + NAD+ <=> NADP+ + NADH (R00112, EC 1.6.1.1). Catalysed by NAD(P) transhydrogenase: sthA (MC25239_01084).
Nicotinamide D-ribonucleotide => Nicotinamide-beta-riboside. Nicotinamide D-ribonucleotide + H2O <=> Nicotinamide-beta-riboside + Orthophosphate (R02323, EC 3.1.3.5). Catalysed by 5'-nucleotidase: MC25239_00339.
Nicotinamide-beta-riboside => Nicotinamide D-ribonucleotide. ATP + Nicotinamide-beta-riboside <=> ADP + Nicotinamide D-ribonucleotide (R02324, EC 2.7.1.22). Catalysed by HTH-type transcriptional regulator, transcriptional repressor of NAD biosynthesis genes: nadR.

This pathway is Nicotinate and nicotinamide metabolism - Moraxella catarrhalis 25239.
KEGG pathway mcat00760
Class: Metabolism > Metabolism of cofactors and vitamins

Modules complete in this genome
NAD biosynthesis, aspartate => quinolinate => NAD (M00115)
